A KEGG organism pathway
Organism: Dyella terrae (Prokaryotes > Bacteria > other Gammaproteobacteria > Dyella)
Derived from the reference map by orthology, which does not show that the pathway is active here.

Reactions
L-Methionine => S-Adenosyl-L-methionine. Orthophosphate + Diphosphate + S-Adenosyl-L-methionine <=> ATP + L-Methionine + H2O (R00177, EC 2.5.1.6). Catalysed by S-adenosylmethionine synthetase: DYST_03850.
cis-beta-D-Glucosyl-2-hydroxycinnamate => cis-2-Hydroxycinnamate. cis-beta-D-Glucosyl-2-hydroxycinnamate + H2O <=> cis-2-Hydroxycinnamate + D-Glucose (R04998, EC 3.2.1.21). Catalysed by beta-glucosidase: DYST_03369, DYST_03401, DYST_00356; beta-glucosidase: DYST_02877.
3-Dehydroshikimate => 3,5-Dehydroshikimate. 3-Dehydroshikimate + NADP+ <=> 3,5-Dehydroshikimate + NADPH + H+ (R12885, EC 1.1.1.25). Catalysed by shikimate dehydrogenase: DYST_03116.

The pathway described above: Biosynthesis of various plant secondary metabolites - Dyella terrae
KEGG pathway dta00999
Class: Metabolism > Biosynthesis of other secondary metabolites
